Organism: Paenibacillus sabinae T27. Proteins placed by automatic annotation (unreviewed entries).

Sub-pathway: (S)-lactate from pyruvate
Step 1 of 1: L-lactate dehydrogenase (EC 1.1.1.27). Genes: ldh (PSAB_01665, X4ZTW8)
  (S)-lactate + NAD(+) = pyruvate + NADH + H(+) [RHEA:23444]

Pathway: pyruvate fermentation to lactate (fermentation) in Paenibacillus sabinae T27.
